Pathway: Fatty acid biosynthesis - Myxocyprinus asiaticus (Chinese sucker)
KEGG pathway masi00061
Organism: Myxocyprinus asiaticus (Chinese sucker) (Eukaryotes > Animals > Fishes > Cypriniformes)
Projected from a reference pathway through KEGG orthologs, so not all of it need apply to this organism.
Class: Metabolism > Lipid metabolism

Fatty acid biosynthesis, elongation (module M00083, complete in this genome)
1. Acetyl-[acyl-carrier protein] + Malonyl-[acyl-carrier protein] => Acetoacetyl-[acp]. Acetyl-[acyl-carrier protein] + Malonyl-[acyl-carrier protein] <=> Acetoacetyl-[acp] + CO2 + Acyl-carrier protein (R04355, EC 2.3.1.179, 2.3.1.85). Catalysed by fatty acid synthase, animal type: fasn (127426869), 127423087; 3-oxoacyl-[acyl-carrier-protein] synthase II: oxsm (127425239).
2. Acetoacetyl-[acp] <=> (3R)-3-Hydroxybutanoyl-[acyl-carrier protein]. (3R)-3-Hydroxybutanoyl-[acyl-carrier protein] + NADP+ <=> Acetoacetyl-[acp] + NADPH + H+ (R04533, EC 2.3.1.85, 1.1.1.-). Catalysed by fatty acid synthase, animal type: fasn, 127423087; carbonyl reductase 4 / 3-oxoacyl-[acyl-carrier protein] reductase beta subunit: cbr4 (127410004).
3. (3R)-3-Hydroxybutanoyl-[acyl-carrier protein] <=> But-2-enoyl-[acyl-carrier protein]. (3R)-3-Hydroxybutanoyl-[acyl-carrier protein] <=> But-2-enoyl-[acyl-carrier protein] + H2O (R04428, EC 2.3.1.85, 4.2.1.-). Catalysed by fatty acid synthase, animal type: fasn, 127423087; 3-hydroxyacyl-thioester dehydratase, animal type: 127439254.
4. But-2-enoyl-[acyl-carrier protein] <=> Butyryl-[acp]. Butyryl-[acp] + NADP+ <=> But-2-enoyl-[acyl-carrier protein] + NADPH + H+ (R04430, EC 2.3.1.85, 1.3.1.-). Catalysed by fatty acid synthase, animal type: fasn, 127423087; mitochondrial enoyl-[acyl-carrier protein] reductase / trans-2-enoyl-CoA reductase: 127452634, 127415854, 127409923, 127454407.
5. Butyryl-[acp] + Malonyl-[acyl-carrier protein] => 3-Oxohexanoyl-[acp]. Butyryl-[acp] + Malonyl-[acyl-carrier protein] <=> 3-Oxohexanoyl-[acp] + CO2 + Acyl-carrier protein (R04952, EC 2.3.1.179, 2.3.1.85). Catalysed by fatty acid synthase, animal type: fasn, 127423087; 3-oxoacyl-[acyl-carrier-protein] synthase II: oxsm.
6. 3-Oxohexanoyl-[acp] <=> (3R)-3-Hydroxyhexanoyl-[acyl-carrier protein]. (3R)-3-Hydroxyhexanoyl-[acyl-carrier protein] + NADP+ <=> 3-Oxohexanoyl-[acp] + NADPH + H+ (R04953, EC 2.3.1.85, 1.1.1.-). Catalysed by fatty acid synthase, animal type: fasn, 127423087; carbonyl reductase 4 / 3-oxoacyl-[acyl-carrier protein] reductase beta subunit: cbr4.
7. (3R)-3-Hydroxyhexanoyl-[acyl-carrier protein] <=> trans-Hex-2-enoyl-[acp]. (3R)-3-Hydroxyhexanoyl-[acyl-carrier protein] <=> trans-Hex-2-enoyl-[acp] + H2O (R04954, EC 2.3.1.85, 4.2.1.-). Catalysed by fatty acid synthase, animal type: fasn, 127423087; 3-hydroxyacyl-thioester dehydratase, animal type: 127439254.
8. trans-Hex-2-enoyl-[acp] <=> Hexanoyl-[acp]. Hexanoyl-[acp] + NADP+ <=> trans-Hex-2-enoyl-[acp] + NADPH + H+ (R04956, EC 2.3.1.85, 1.3.1.-). Catalysed by fatty acid synthase, animal type: fasn, 127423087; mitochondrial enoyl-[acyl-carrier protein] reductase / trans-2-enoyl-CoA reductase: 127452634, 127415854, 127409923, 127454407.
9. Hexanoyl-[acp] + Malonyl-[acyl-carrier protein] => 3-Oxooctanoyl-[acp]. Hexanoyl-[acp] + Malonyl-[acyl-carrier protein] <=> 3-Oxooctanoyl-[acp] + CO2 + Acyl-carrier protein (R04957, EC 2.3.1.179, 2.3.1.85). Catalysed by fatty acid synthase, animal type: fasn, 127423087; 3-oxoacyl-[acyl-carrier-protein] synthase II: oxsm.
10. 3-Oxooctanoyl-[acp] <=> (3R)-3-Hydroxyoctanoyl-[acyl-carrier protein]. (3R)-3-Hydroxyoctanoyl-[acyl-carrier protein] + NADP+ <=> 3-Oxooctanoyl-[acp] + NADPH + H+ (R04536, EC 2.3.1.85, 1.1.1.-). Catalysed by fatty acid synthase, animal type: fasn, 127423087; carbonyl reductase 4 / 3-oxoacyl-[acyl-carrier protein] reductase beta subunit: cbr4.
11. (3R)-3-Hydroxyoctanoyl-[acyl-carrier protein] <=> trans-Oct-2-enoyl-[acp]. (3R)-3-Hydroxyoctanoyl-[acyl-carrier protein] <=> trans-Oct-2-enoyl-[acp] + H2O (R04537, EC 2.3.1.85, 4.2.1.-). Catalysed by fatty acid synthase, animal type: fasn, 127423087; 3-hydroxyacyl-thioester dehydratase, animal type: 127439254.
12. trans-Oct-2-enoyl-[acp] <=> Octanoyl-[acp]. Octanoyl-[acp] + NADP+ <=> trans-Oct-2-enoyl-[acp] + NADPH + H+ (R04959, EC 2.3.1.85, 1.3.1.-). Catalysed by fatty acid synthase, animal type: fasn, 127423087; mitochondrial enoyl-[acyl-carrier protein] reductase / trans-2-enoyl-CoA reductase: 127452634, 127415854, 127409923, 127454407.
13. Octanoyl-[acp] + Malonyl-[acyl-carrier protein] => 3-Oxodecanoyl-[acp]. Octanoyl-[acp] + Malonyl-[acyl-carrier protein] <=> 3-Oxodecanoyl-[acp] + CO2 + Acyl-carrier protein (R04960, EC 2.3.1.179, 2.3.1.85). Catalysed by fatty acid synthase, animal type: fasn, 127423087; 3-oxoacyl-[acyl-carrier-protein] synthase II: oxsm.
14. 3-Oxodecanoyl-[acp] <=> (3R)-3-Hydroxydecanoyl-[acyl-carrier protein]. (3R)-3-Hydroxydecanoyl-[acyl-carrier protein] + NADP+ <=> 3-Oxodecanoyl-[acp] + NADPH (R04534, EC 2.3.1.85, 1.1.1.-). Catalysed by fatty acid synthase, animal type: fasn, 127423087; carbonyl reductase 4 / 3-oxoacyl-[acyl-carrier protein] reductase beta subunit: cbr4.
15. (3R)-3-Hydroxydecanoyl-[acyl-carrier protein] <=> trans-Dec-2-enoyl-[acp]. (3R)-3-Hydroxydecanoyl-[acyl-carrier protein] <=> trans-Dec-2-enoyl-[acp] + H2O (R04535, EC 2.3.1.85, 4.2.1.-). Catalysed by fatty acid synthase, animal type: fasn, 127423087; 3-hydroxyacyl-thioester dehydratase, animal type: 127439254.
16. trans-Dec-2-enoyl-[acp] <=> Decanoyl-[acp]. Decanoyl-[acp] + NADP+ <=> trans-Dec-2-enoyl-[acp] + NADPH + H+ (R04962, EC 2.3.1.85, 1.3.1.-). Catalysed by fatty acid synthase, animal type: fasn, 127423087; mitochondrial enoyl-[acyl-carrier protein] reductase / trans-2-enoyl-CoA reductase: 127452634, 127415854, 127409923, 127454407.
17. Decanoyl-[acp] + Malonyl-[acyl-carrier protein] => 3-Oxododecanoyl-[acp]. Decanoyl-[acp] + Malonyl-[acyl-carrier protein] <=> 3-Oxododecanoyl-[acp] + CO2 + Acyl-carrier protein (R04963, EC 2.3.1.179, 2.3.1.85). Catalysed by fatty acid synthase, animal type: fasn, 127423087; 3-oxoacyl-[acyl-carrier-protein] synthase II: oxsm.
18. 3-Oxododecanoyl-[acp] <=> (3R)-3-Hydroxydodecanoyl-[acyl-carrier protein]. (3R)-3-Hydroxydodecanoyl-[acyl-carrier protein] + NADP+ <=> 3-Oxododecanoyl-[acp] + NADPH + H+ (R04964, EC 2.3.1.85, 1.1.1.-). Catalysed by fatty acid synthase, animal type: fasn, 127423087; carbonyl reductase 4 / 3-oxoacyl-[acyl-carrier protein] reductase beta subunit: cbr4.
19. (3R)-3-Hydroxydodecanoyl-[acyl-carrier protein] <=> trans-Dodec-2-enoyl-[acp]. (3R)-3-Hydroxydodecanoyl-[acyl-carrier protein] <=> trans-Dodec-2-enoyl-[acp] + H2O (R04965, EC 2.3.1.85, 4.2.1.-). Catalysed by fatty acid synthase, animal type: fasn, 127423087; 3-hydroxyacyl-thioester dehydratase, animal type: 127439254.
20. trans-Dodec-2-enoyl-[acp] <=> Dodecanoyl-[acyl-carrier protein]. Dodecanoyl-[acyl-carrier protein] + NADP+ <=> trans-Dodec-2-enoyl-[acp] + NADPH + H+ (R04725, EC 2.3.1.85, 1.3.1.-). Catalysed by fatty acid synthase, animal type: fasn, 127423087; mitochondrial enoyl-[acyl-carrier protein] reductase / trans-2-enoyl-CoA reductase: 127452634, 127415854, 127409923, 127454407.
21. Dodecanoyl-[acyl-carrier protein] + Malonyl-[acyl-carrier protein] => 3-Oxotetradecanoyl-[acp]. Dodecanoyl-[acyl-carrier protein] + Malonyl-[acyl-carrier protein] <=> 3-Oxotetradecanoyl-[acp] + CO2 + Acyl-carrier protein (R04726, EC 2.3.1.179, 2.3.1.85). Catalysed by fatty acid synthase, animal type: fasn, 127423087; 3-oxoacyl-[acyl-carrier-protein] synthase II: oxsm.
22. 3-Oxotetradecanoyl-[acp] <=> (3R)-3-Hydroxytetradecanoyl-[acyl-carrier protein]. (3R)-3-Hydroxytetradecanoyl-[acyl-carrier protein] + NADP+ <=> 3-Oxotetradecanoyl-[acp] + NADPH + H+ (R04566, EC 2.3.1.85, 1.1.1.-). Catalysed by fatty acid synthase, animal type: fasn, 127423087; carbonyl reductase 4 / 3-oxoacyl-[acyl-carrier protein] reductase beta subunit: cbr4.
23. (3R)-3-Hydroxytetradecanoyl-[acyl-carrier protein] <=> trans-Tetradec-2-enoyl-[acp]. (3R)-3-Hydroxytetradecanoyl-[acyl-carrier protein] <=> trans-Tetradec-2-enoyl-[acp] + H2O (R04568, EC 2.3.1.85, 4.2.1.-). Catalysed by fatty acid synthase, animal type: fasn, 127423087; 3-hydroxyacyl-thioester dehydratase, animal type: 127439254.
24. trans-Tetradec-2-enoyl-[acp] <=> Tetradecanoyl-[acp]. Tetradecanoyl-[acp] + NADP+ <=> trans-Tetradec-2-enoyl-[acp] + NADPH + H+ (R04967, EC 2.3.1.85, 1.3.1.-). Catalysed by fatty acid synthase, animal type: fasn, 127423087; mitochondrial enoyl-[acyl-carrier protein] reductase / trans-2-enoyl-CoA reductase: 127452634, 127415854, 127409923, 127454407.
25. Tetradecanoyl-[acp] + Malonyl-[acyl-carrier protein] => 3-Oxohexadecanoyl-[acp]. Tetradecanoyl-[acp] + Malonyl-[acyl-carrier protein] <=> 3-Oxohexadecanoyl-[acp] + CO2 + Acyl-carrier protein (R04968, EC 2.3.1.179, 2.3.1.85). Catalysed by fatty acid synthase, animal type: fasn, 127423087; 3-oxoacyl-[acyl-carrier-protein] synthase II: oxsm.
26. 3-Oxohexadecanoyl-[acp] <=> (3R)-3-Hydroxypalmitoyl-[acyl-carrier protein]. (3R)-3-Hydroxypalmitoyl-[acyl-carrier protein] + NADP+ <=> 3-Oxohexadecanoyl-[acp] + NADPH + H+ (R04543, EC 2.3.1.85, 1.1.1.-). Catalysed by fatty acid synthase, animal type: fasn, 127423087; carbonyl reductase 4 / 3-oxoacyl-[acyl-carrier protein] reductase beta subunit: cbr4.
27. (3R)-3-Hydroxypalmitoyl-[acyl-carrier protein] <=> trans-Hexadec-2-enoyl-[acp]. (3R)-3-Hydroxypalmitoyl-[acyl-carrier protein] <=> trans-Hexadec-2-enoyl-[acp] + H2O (R04544, EC 2.3.1.85, 4.2.1.-). Catalysed by fatty acid synthase, animal type: fasn, 127423087; 3-hydroxyacyl-thioester dehydratase, animal type: 127439254.
28. trans-Hexadec-2-enoyl-[acp] <=> Hexadecanoyl-[acp]. Hexadecanoyl-[acp] + NADP+ <=> trans-Hexadec-2-enoyl-[acp] + NADPH + H+ (R04970, EC 2.3.1.85, 1.3.1.-). Catalysed by fatty acid synthase, animal type: fasn, 127423087; mitochondrial enoyl-[acyl-carrier protein] reductase / trans-2-enoyl-CoA reductase: 127452634, 127415854, 127409923, 127454407.

Fatty acid biosynthesis, initiation (module M00082, complete in this genome)
1. Acetyl-CoA <=> Malonyl-CoA. ATP + Acetyl-CoA + HCO3- <=> ADP + Orthophosphate + Malonyl-CoA (R00742, EC 6.4.1.2). Catalysed by acetyl-CoA carboxylase / biotin carboxylase 2: 127418333, 127438260; acetyl-CoA carboxylase / biotin carboxylase 1: 127430727, 127437002.
2. Malonyl-CoA => Malonyl-[acyl-carrier protein]. Malonyl-CoA + Acyl-carrier protein <=> CoA + Malonyl-[acyl-carrier protein] (R01626, EC 2.3.1.39, 2.3.1.85). Catalysed by [acyl-carrier-protein] S-malonyltransferase: mcat (127436964); fatty acid synthase, animal type: fasn, 127423087.
3. From the substrate of step 1: Acetyl-CoA => Acetyl-[acyl-carrier protein]. Acetyl-CoA + Acyl-carrier protein <=> CoA + Acetyl-[acyl-carrier protein] (R01624, EC 2.3.1.85). Catalysed by fatty acid synthase, animal type: fasn, 127423087.
4. Acetyl-[acyl-carrier protein] + Malonyl-[acyl-carrier protein] => Acetoacetyl-[acp]. Reaction R04355 (fasn, 127423087, oxsm), as in step 1 of module M00083.

Further reactions
- Hexadecanoic acid => Palmitoyl-CoA. ATP + Hexadecanoic acid + CoA <=> AMP + Palmitoyl-CoA + Diphosphate (R01280, EC 6.2.1.3). Catalysed by long-chain-fatty-acid---CoA ligase: acsl6 (127430654), acsl1a (127443572), 127418380, 127413072, 127444696, acsl4a (127413462), 127438095, 127426913, 127427199, 127415451, 127422519, acsl3b (127441103), 127422943, 127428789, 127442067, 127429887, 127417632, 127423959; long-chain-fatty-acid---CoA ligase: 127424508, acsbg1 (127437200), 127419968, 127414488, 127439806.
- Acyl-[acyl-carrier protein] + Malonyl-[acyl-carrier protein] => 3-Oxoacyl-[acyl-carrier protein]. Acyl-[acyl-carrier protein] + Malonyl-[acyl-carrier protein] <=> 3-Oxoacyl-[acyl-carrier protein] + CO2 + Acyl-carrier protein (R02768, EC 2.3.1.179). Catalysed by 3-oxoacyl-[acyl-carrier-protein] synthase II: oxsm.
- 3-Oxoacyl-[acyl-carrier protein] <=> (3R)-3-Hydroxyacyl-[acyl-carrier protein]. (3R)-3-Hydroxyacyl-[acyl-carrier protein] + NADP+ <=> 3-Oxoacyl-[acyl-carrier protein] + NADPH + H+ (R02767, EC 1.1.1.-). Catalysed by carbonyl reductase 4 / 3-oxoacyl-[acyl-carrier protein] reductase beta subunit: cbr4.
- (3R)-3-Hydroxyacyl-[acyl-carrier protein] <=> trans-2,3-Dehydroacyl-[acyl-carrier protein]. (3R)-3-Hydroxyacyl-[acyl-carrier protein] <=> trans-2,3-Dehydroacyl-[acyl-carrier protein] + H2O (R10208, EC 4.2.1.-). Catalysed by 3-hydroxyacyl-thioester dehydratase, animal type: 127439254.
- trans-2,3-Dehydroacyl-[acyl-carrier protein] <=> Acyl-[acyl-carrier protein]. Acyl-[acyl-carrier protein] + NADP+ <=> trans-2,3-Dehydroacyl-[acyl-carrier protein] + NADPH + H+ (R01404, EC 1.3.1.-). Catalysed by fatty acid synthase, animal type: fasn, 127423087; mitochondrial enoyl-[acyl-carrier protein] reductase / trans-2-enoyl-CoA reductase: 127452634, 127415854, 127409923, 127454407.
- Hexadecanoyl-[acp] + Malonyl-[acyl-carrier protein] => 3-Oxostearoyl-[acp]. Hexadecanoyl-[acp] + Malonyl-[acyl-carrier protein] <=> 3-Oxostearoyl-[acp] + Acyl-carrier protein + CO2 (R07762, EC 2.3.1.179). Catalysed by 3-oxoacyl-[acyl-carrier-protein] synthase II: oxsm.
- Octanoyl-[acp] => Octanoic acid. Octanoyl-[acp] + H2O <=> Acyl-carrier protein + Octanoic acid (R08157, EC 3.1.2.21). Catalysed by medium-chain acyl-[acyl-carrier-protein] hydrolase: olah (127424983), 127421544.
- Decanoyl-[acp] => Decanoic acid. Decanoyl-[acp] + H2O <=> Acyl-carrier protein + Decanoic acid (R08158, EC 3.1.2.21). Catalysed by medium-chain acyl-[acyl-carrier-protein] hydrolase: olah, 127421544.
- Dodecanoyl-[acyl-carrier protein] => Dodecanoic acid. Dodecanoyl-[acyl-carrier protein] + H2O <=> Acyl-carrier protein + Dodecanoic acid (R04014, EC 3.1.2.21). Catalysed by medium-chain acyl-[acyl-carrier-protein] hydrolase: olah, 127421544.
- Tetradecanoyl-[acp] => Tetradecanoic acid. Tetradecanoyl-[acp] + H2O <=> Acyl-carrier protein + Tetradecanoic acid (R08159, EC 3.1.2.14). Catalysed by fatty acid synthase, animal type: fasn, 127423087.
- Hexadecanoyl-[acp] => Hexadecanoic acid. Hexadecanoyl-[acp] + H2O <=> Acyl-carrier protein + Hexadecanoic acid (R01706, EC 2.3.1.85). Catalysed by fatty acid synthase, animal type: fasn, 127423087.
- Malonyl-CoA + Acetyl-CoA => Long-chain fatty acid. Acetyl-CoA + n Malonyl-CoA + 2n NADPH + 2n H+ <=> Long-chain fatty acid + n CO2 + 2n NADP+ + (n+1) CoA + n H2O (R05188, EC 2.3.1.85). Catalysed by fatty acid synthase, animal type: fasn, 127423087.
- Long-chain fatty acid => Long-chain acyl-CoA. ATP + Long-chain fatty acid + CoA <=> AMP + Diphosphate + Long-chain acyl-CoA (R00390, EC 6.2.1.3). Catalysed by long-chain-fatty-acid---CoA ligase: acsl6, acsl1a, 127418380, 127413072, 127444696, acsl4a, 127438095, 127426913, 127427199, 127415451, 127422519, acsl3b, 127422943, 127428789, 127442067, 127429887, 127417632, 127423959; long-chain-fatty-acid---CoA ligase: 127424508, acsbg1, 127419968, 127414488, 127439806.
- Malonate => Malonyl-CoA. ATP + Malonate + CoA <=> AMP + Diphosphate + Malonyl-CoA (R12300, EC 6.2.1.76, 6.2.1.-). Catalysed by malonyl-CoA/methylmalonyl-CoA synthetase: acsf3 (127454111).
- Long-chain acyl-[acyl-carrier protein] => Long-chain fatty acid. Long-chain acyl-[acyl-carrier protein] + H2O <=> Acyl-carrier protein + Long-chain fatty acid (R12329, EC 3.1.2.21). Catalysed by medium-chain acyl-[acyl-carrier-protein] hydrolase: olah, 127421544.

Other genes on the map
- 127425636: (3R)-3-hydroxyacyl-CoA dehydrogenase-like isoform X1 [K13370; EC 1.1.1.62, 1.1.1.239]

Compounds on the reference map, across all species
Acetyl-CoA; Malonyl-CoA; Palmitoyl-CoA; Acyl-[acyl-carrier protein]; Acyl-carrier protein; Hexadecanoic acid; Malonate; Long-chain fatty acid; 3-Oxoacyl-[acyl-carrier protein]; trans-2,3-Dehydroacyl-[acyl-carrier protein]; (9Z)-Octadecenoic acid; Oleoyl-[acyl-carrier protein]; Malonyl-[acyl-carrier protein]; (3R)-3-Hydroxyacyl-[acyl-carrier protein]; Octadecanoic acid; Decanoic acid; Dodecanoic acid; Long-chain acyl-CoA; Acetyl-[acyl-carrier protein]; Octadecanoyl-[acyl-carrier protein]; cis-Dec-3-enoyl-[acp]; But-2-enoyl-[acyl-carrier protein]; (3R)-3-Hydroxybutanoyl-[acyl-carrier protein]; (3R)-3-Hydroxydecanoyl-[acyl-carrier protein]; (3R)-3-Hydroxyoctanoyl-[acyl-carrier protein]; (3R)-3-Hydroxypalmitoyl-[acyl-carrier protein]; (3R)-3-Hydroxytetradecanoyl-[acyl-carrier protein]; Dodecanoyl-[acyl-carrier protein]; Acetoacetyl-[acp]; Butyryl-[acp]; 3-Oxohexanoyl-[acp]; (3R)-3-Hydroxyhexanoyl-[acyl-carrier protein]; trans-Hex-2-enoyl-[acp]; Hexanoyl-[acp]; 3-Oxooctanoyl-[acp]; trans-Oct-2-enoyl-[acp]; Octanoyl-[acp]; 3-Oxodecanoyl-[acp]; trans-Dec-2-enoyl-[acp]; Decanoyl-[acp]; 3-Oxododecanoyl-[acp]; (3R)-3-Hydroxydodecanoyl-[acyl-carrier protein]; trans-Dodec-2-enoyl-[acp]; 3-Oxotetradecanoyl-[acp]; trans-Tetradec-2-enoyl-[acp]; Tetradecanoyl-[acp]; 3-Oxohexadecanoyl-[acp]; trans-Hexadec-2-enoyl-[acp]; Hexadecanoyl-[acp]; Octanoic acid; Tetradecanoic acid; (9Z)-Hexadecenoic acid; 3-Oxostearoyl-[acp]; (3R)-3-Hydroxyoctadecanoyl-[acyl-carrier protein]; (2E)-Octadecenoyl-[acp]; Hexadecenoyl-[acyl-carrier protein]; Long-chain acyl-[acyl-carrier protein]; n-7 Unsaturated acyl-[acyl-carrier protein]

Modules complete in this genome
- beta-Oxidation, acyl-CoA synthesis (M00086)
- Fatty acid biosynthesis, initiation (M00082)
- Fatty acid biosynthesis, elongation (M00083)
- Fatty acid biosynthesis in mitochondria, animals (M00873)

Related pathways
- Citrate cycle (TCA cycle); Fatty acid elongation; Fatty acid degradation; beta-Alanine metabolism; Glycerolipid metabolism; Glycerophospholipid metabolism; Pyruvate metabolism; Lipoic acid metabolism
